Organism: Methanomethylovorans hollandica DSM 15978. Proteins placed by automatic annotation (unreviewed entries).

Sub-pathway: L-ornithine and N-acetyl-L-glutamate from L-glutamate and N(2)-acetyl-L-ornithine (cyclic)
Step 1 of 1: glutamate N-acetyltransferase (EC 2.3.1.35). Genes: argJ (Metho_2036, L0KZU6)
  N(2)-acetyl-L-ornithine + L-glutamate = N-acetyl-L-glutamate + L-ornithine [RHEA:15349]

Sub-pathway: N(2)-acetyl-L-ornithine from L-glutamate
Step 2 of 4: acetylglutamate kinase (EC 2.7.2.8). Genes: argB (Metho_0289, L0KV36)
  N-acetyl-L-glutamate + ATP = N-acetyl-L-glutamyl 5-phosphate + ADP [RHEA:14629]
Step 3 of 4: N-acetyl-gamma-glutamyl-phosphate reductase (EC 1.2.1.38). Genes: argC (Metho_2038, L0KXL5)
  N-acetyl-L-glutamate 5-semialdehyde + phosphate + NADP(+) = N-acetyl-L-glutamyl 5-phosphate + NADPH + H(+) [RHEA:21588]
Step 4 of 4: acetylornithine transaminase (EC 2.6.1.11). Genes: argD (Metho_0450, L0KTF2)
  N(2)-acetyl-L-ornithine + 2-oxoglutarate = N-acetyl-L-glutamate 5-semialdehyde + L-glutamate [RHEA:18049]

Sub-pathway: carbamoyl phosphate from bicarbonate
Step 1 of 1: carbamoyl-phosphate synthase (glutamine-hydrolyzing) (EC 6.3.5.5). Genes: carA (Metho_1083, L0KZ27)
  hydrogencarbonate + L-glutamine + 2 ATP + H2O = carbamoyl phosphate + L-glutamate + 2 ADP + phosphate + 2 H(+) [RHEA:18633]
  L-glutamine + H2O = L-glutamate + NH4(+) [RHEA:15889]
Step 1 of 1: carbamoyl-phosphate synthase (glutamine-hydrolyzing) (EC 6.3.5.5); carbamoyl-phosphate synthase (ammonia) (EC 6.3.4.16). Genes: carB (Metho_1084, L0KZB4)
  hydrogencarbonate + L-glutamine + 2 ATP + H2O = carbamoyl phosphate + L-glutamate + 2 ADP + phosphate + 2 H(+) [RHEA:18633]
  hydrogencarbonate + NH4(+) + 2 ATP = carbamoyl phosphate + 2 ADP + phosphate + 2 H(+) [RHEA:18029]

Sub-pathway: L-arginine from L-ornithine and carbamoyl phosphate
Step 2 of 3: argininosuccinate synthase (EC 6.3.4.5). Genes: argG (Metho_1085, L0KXC7)
  L-citrulline + L-aspartate + ATP = 2-(N(omega)-L-arginino)succinate + AMP + diphosphate + H(+) [RHEA:10932]
Step 3 of 3: argininosuccinate lyase (EC 4.3.2.1). Genes: argH (Metho_1009, L0KYU5)
  2-(N(omega)-L-arginino)succinate = fumarate + L-arginine [RHEA:24020]

Pathway: L-arginine biosynthesis (amino-acid biosynthesis) in Methanomethylovorans hollandica DSM 15978.
